# Glycolysis / Gluconeogenesis - Ferroplasma acidiphilum
KEGG pathway fai00010
Organism: Ferroplasma acidiphilum (Prokaryotes > Archaea > Thermoplasmatota > Ferroplasma)
Projected from a reference pathway through KEGG orthologs, so not all of it need apply to this organism.
Class: Metabolism > Carbohydrate metabolism

Glycolysis is the process of converting glucose into pyruvate and generating small amounts of ATP (energy) and NADH (reducing power). It is a central pathway that produces important precursor metabolites: six-carbon compounds of glucose-6P and fructose-6P and three-carbon compounds of glycerone-P, glyceraldehyde-3P, glycerate-3P, phosphoenolpyruvate, and pyruvate. Acetyl-CoA, another important precursor metabolite, is produced by oxidative decarboxylation of pyruvate. When the enzyme genes of this pathway are examined in completely sequenced genomes, the reaction steps of three-carbon compounds from glycerone-P to pyruvate form a conserved core module, which is found in almost all organisms and which sometimes contains operon structures in bacterial genomes. Gluconeogenesis is a synthesis pathway of glucose from noncarbohydrate precursors. It is essentially a reversal of glycolysis with minor variations of alternative paths.

Gluconeogenesis, oxaloacetate => fructose-6P (module M00003, complete in this genome):
(1) Oxaloacetate => Phosphoenolpyruvate. GTP + Oxaloacetate <=> GDP + Phosphoenolpyruvate + CO2 (R00431, EC 4.1.1.32). Catalysed by phosphoenolpyruvate carboxykinase (GTP): FAD_1050. Alternatively: ITP + Oxaloacetate <=> IDP + Phosphoenolpyruvate + CO2 (R00726, EC 4.1.1.32). Catalysed by phosphoenolpyruvate carboxykinase (GTP): FAD_1050.
(2) Phosphoenolpyruvate <=> 2-Phospho-D-glycerate. 2-Phospho-D-glycerate <=> Phosphoenolpyruvate + H2O (R00658, EC 4.2.1.11). Catalysed by enolase 1/2/3: FAD_0349.
(3) 2-Phospho-D-glycerate <=> 3-Phospho-D-glycerate (R01518, EC 5.4.2.11, 5.4.2.12). Catalysed by 2,3-bisphosphoglycerate-dependent phosphoglycerate mutase: FAD_1169, FAD_1350, FAD_0425; 2,3-bisphosphoglycerate-independent phosphoglycerate mutase: FAD_0440.
(4) 3-Phospho-D-glycerate <=> 3-Phospho-D-glyceroyl phosphate. ATP + 3-Phospho-D-glycerate <=> ADP + 3-Phospho-D-glyceroyl phosphate (R01512, EC 2.7.2.3). Catalysed by phosphoglycerate kinase: pgk (FAD_0399).
(5) 3-Phospho-D-glyceroyl phosphate <=> D-Glyceraldehyde 3-phosphate. D-Glyceraldehyde 3-phosphate + Orthophosphate + NAD+ <=> 3-Phospho-D-glyceroyl phosphate + NADH + H+ (R01061, EC 1.2.1.59). Catalysed by glyceraldehyde-3-phosphate dehydrogenase (NAD(P)+) (phosphorylating): FAD_0549. Alternatively: D-Glyceraldehyde 3-phosphate + Orthophosphate + NADP+ <=> 3-Phospho-D-glyceroyl phosphate + NADPH + H+ (R01063, EC 1.2.1.59). Catalysed by glyceraldehyde-3-phosphate dehydrogenase (NAD(P)+) (phosphorylating): FAD_0549.
(6) D-Glyceraldehyde 3-phosphate <=> Glycerone phosphate (R01015, EC 5.3.1.1). Catalysed by triosephosphate isomerase (TIM): FAD_0107.
(7) Glycerone phosphate + D-Glyceraldehyde 3-phosphate <=> D-Fructose 1,6-bisphosphate. D-Fructose 1,6-bisphosphate <=> Glycerone phosphate + D-Glyceraldehyde 3-phosphate (R01068, EC 4.1.2.13). Catalysed by fructose 1,6-bisphosphate aldolase/phosphatase: FAD_0332.
(8) D-Fructose 1,6-bisphosphate => D-Fructose 6-phosphate. D-Fructose 1,6-bisphosphate + H2O <=> D-Fructose 6-phosphate + Orthophosphate (R00762, EC 3.1.3.11). Catalysed by fructose 1,6-bisphosphate aldolase/phosphatase: FAD_0332.

Pyruvate oxidation, pyruvate => acetyl-CoA (module M00307, complete in this genome):
(1) Pyruvate + Thiamin diphosphate => 2-(alpha-Hydroxyethyl)thiamine diphosphate. Pyruvate + Thiamin diphosphate <=> 2-(alpha-Hydroxyethyl)thiamine diphosphate + CO2 (R00014, EC 1.2.4.1). Catalysed by pyruvate dehydrogenase E1 component subunit alpha: FAD_1756; pyruvate dehydrogenase E1 component subunit beta: FAD_1757.
(2) 2-(alpha-Hydroxyethyl)thiamine diphosphate + Enzyme N6-(lipoyl)lysine <=> [Dihydrolipoyllysine-residue acetyltransferase] S-acetyldihydrolipoyllysine + Thiamin diphosphate (R03270, EC 1.2.4.1). Catalysed by pyruvate dehydrogenase E1 component subunit alpha: FAD_1756; pyruvate dehydrogenase E1 component subunit beta: FAD_1757.
(3) [Dihydrolipoyllysine-residue acetyltransferase] S-acetyldihydrolipoyllysine <=> Acetyl-CoA + Enzyme N6-(dihydrolipoyl)lysine. Acetyl-CoA + Enzyme N6-(dihydrolipoyl)lysine <=> CoA + [Dihydrolipoyllysine-residue acetyltransferase] S-acetyldihydrolipoyllysine (R02569, EC 2.3.1.12). Catalysed by pyruvate dehydrogenase E2 component (dihydrolipoyllysine-residue acetyltransferase): FAD_1758.
Alternative to steps 1-3: Pyruvate => Acetyl-CoA. Pyruvate + CoA + NAD+ <=> Acetyl-CoA + CO2 + NADH + H+ (R00209, EC 1.2.1.104). Catalysed by pyruvate dehydrogenase E1 component subunit alpha: FAD_1756; pyruvate dehydrogenase E1 component subunit beta: FAD_1757; dihydrolipoyl dehydrogenase: FAD_1759; pyruvate dehydrogenase E2 component (dihydrolipoyllysine-residue acetyltransferase): FAD_1758. Alternatively: 2 Reduced ferredoxin + Acetyl-CoA + CO2 + 2 H+ <=> 2 Oxidized ferredoxin + Pyruvate + CoA (R01196, EC 1.2.7.11). Catalysed by 2-oxoglutarate/2-oxoacid ferredoxin oxidoreductase subunit alpha: FAD_0567, FAD_0712; 2-oxoglutarate/2-oxoacid ferredoxin oxidoreductase subunit beta: FAD_0568, FAD_0713.
(4) Enzyme N6-(dihydrolipoyl)lysine <=> Enzyme N6-(lipoyl)lysine. Enzyme N6-(dihydrolipoyl)lysine + NAD+ <=> Enzyme N6-(lipoyl)lysine + NADH + H+ (R07618, EC 1.8.1.4). Catalysed by dihydrolipoyl dehydrogenase: FAD_1759.

Glycolysis (Embden-Meyerhof pathway), glucose => pyruvate (module M00001, partly present):
(1) alpha-D-Glucose => alpha-D-Glucose 6-phosphate. ATP + alpha-D-Glucose <=> ADP + alpha-D-Glucose 6-phosphate (R01786, EC 2.7.1.2). Catalysed by glucokinase: FAD_0277.
(2) alpha-D-Glucose 6-phosphate <=> D-Fructose 6-phosphate (R13199, EC 5.3.1.9). Catalysed by glucose/mannose-6-phosphate isomerase: FAD_0562.
(3) D-Fructose 6-phosphate => D-Fructose 1,6-bisphosphate. Reaction R00756 or R05805. No gene is listed for this step.
(4) D-Fructose 1,6-bisphosphate <=> Glycerone phosphate + D-Glyceraldehyde 3-phosphate. Reaction R01068 (FAD_0332), as in step 7 of module M00003.
(5) Glycerone phosphate <=> D-Glyceraldehyde 3-phosphate. Reaction R01015 (FAD_0107), as in step 6 of module M00003.
(6) D-Glyceraldehyde 3-phosphate <=> 3-Phospho-D-glyceroyl phosphate. Reaction R01061 (FAD_0549), as in step 5 of module M00003. Alternatively: Reaction R01063 (FAD_0549), as in step 5 of module M00003.
(7) 3-Phospho-D-glyceroyl phosphate <=> 3-Phospho-D-glycerate. Reaction R01512 (pgk), as in step 4 of module M00003.
(8) 3-Phospho-D-glycerate <=> 2-Phospho-D-glycerate. Reaction R01518 (FAD_1169, FAD_1350, FAD_0425, FAD_0440), as in step 3 of module M00003.
(9) 2-Phospho-D-glycerate <=> Phosphoenolpyruvate. Reaction R00658 (FAD_0349), as in step 2 of module M00003.
(10) Phosphoenolpyruvate => Pyruvate. ATP + Pyruvate <=> ADP + Phosphoenolpyruvate (R00200, EC 2.7.1.40). Catalysed by pyruvate kinase: FAD_1603.

Further reactions:
alpha-D-Glucose <=> beta-D-Glucose (R01602, EC 5.1.3.3). Catalysed by aldose 1-epimerase: FAD_1577, FAD_0738.
beta-D-Glucose => beta-D-Glucose 6-phosphate. ATP + beta-D-Glucose <=> ADP + beta-D-Glucose 6-phosphate (R01600, EC 2.7.1.2). Catalysed by glucokinase: FAD_0277.
alpha-D-Glucose 6-phosphate <=> beta-D-Glucose 6-phosphate (R02739, EC 5.3.1.9). Catalysed by glucose/mannose-6-phosphate isomerase: FAD_0562.
alpha-D-Glucose 6-phosphate <=> beta-D-Fructose 6-phosphate (R02740, EC 5.3.1.9). Catalysed by glucose/mannose-6-phosphate isomerase: FAD_0562.
Pyruvate <=> Phosphoenolpyruvate. ATP + Pyruvate + H2O <=> AMP + Phosphoenolpyruvate + Orthophosphate (R00199, EC 2.7.9.2). Catalysed by pyruvate, water dikinase: FAD_1233.
Acetyl-CoA => Acetate. ATP + Acetate + CoA <=> ADP + Acetyl-CoA + Orthophosphate (R00229, EC 6.2.1.13). Catalysed by acetate---CoA ligase (ADP-forming): FAD_1726.
Acetate => Acetyl-CoA. ATP + Acetate + CoA <=> AMP + Diphosphate + Acetyl-CoA (R00235, EC 6.2.1.1). Catalysed by acetyl-CoA synthetase: FAD_1022.
D-Glucose 1-phosphate <=> alpha-D-Glucose 6-phosphate (R00959, EC 5.4.2.2). Catalysed by phosphomannomutase / phosphoglucomutase: FAD_0602.

Compounds on the reference map, across all species:
Pyruvate; Acetyl-CoA; D-Glucose; Acetate; Oxaloacetate; Thiamin diphosphate; Phosphoenolpyruvate; Acetaldehyde; D-Fructose 6-phosphate; D-Glucose 1-phosphate; Glycerone phosphate; D-Glyceraldehyde 3-phosphate; (S)-Lactate; 3-Phospho-D-glycerate; beta-D-Glucose; 3-Phospho-D-glyceroyl phosphate; alpha-D-Glucose; D-Fructose 1,6-bisphosphate; Ethanol; 2-Phospho-D-glycerate; alpha-D-Glucose 6-phosphate; 2,3-Bisphospho-D-glycerate; beta-D-Glucose 6-phosphate; Salicin; 2-(alpha-Hydroxyethyl)thiamine diphosphate; Arbutin; Arbutin 6-phosphate; Salicin 6-phosphate; Enzyme N6-(lipoyl)lysine; Enzyme N6-(dihydrolipoyl)lysine; [Dihydrolipoyllysine-residue acetyltransferase] S-acetyldihydrolipoyllysine

Modules complete in this genome:
Glycolysis, core module involving three-carbon compounds (M00002)
Gluconeogenesis, oxaloacetate => fructose-6P (M00003)
Pyruvate oxidation, pyruvate => acetyl-CoA (M00307)

Related pathways:
Citrate cycle (TCA cycle); Pentose phosphate pathway; Starch and sucrose metabolism; Pyruvate metabolism; Propanoate metabolism; Carbon fixation by Calvin cycle
